Pathway: Protein export - Streptococcus zhangguiae
KEGG pathway szg03060
Organism: Streptococcus zhangguiae (Prokaryotes > Bacteria > Bacilli > Streptococcus)
Derived from the reference map by orthology, which does not show that the pathway is active here.
Only part of this genome's gene assignments is listed here.
Class: Genetic Information Processing > Folding, sorting and degradation

The protein export is the active transport of proteins from the cytoplasm to the exterior of the cell, or to the periplasmic compartment in Gram-negative bacteria. The sec dependent pathway is the general protein export system that transports newly synthesized proteins into or across the cell membrane. The translocation channel is formed from a conserved trimeric membrane protein complex, called the Sec61/SecY complex. The twin-arginine translocation (Tat) pathway is another protein transport system that transports folded proteins in bacteria, archaea, and chloroplasts. Many Tat systems comprise three functionally different membrane proteins, TatA, TatB, and TatC, but TatA and TatE seem to have overlapping functions, with TatA having by far the more important role.

Genes:
  ffs (J5M87_09260): signal recognition particle 4.5S RNA [K01983]
  secA (J5M87_01510): preprotein translocase subunit SecA [K03070; EC 7.4.2.8]
  secA2 (J5M87_03145): preprotein translocase subunit SecA [K03070; EC 7.4.2.8]
  secE (J5M87_08790): preprotein translocase subunit SecE [K03073]
  secG (J5M87_03370): preprotein translocase subunit SecG [K03075]
  secY (J5M87_00420): preprotein translocase subunit SecY [K03076]
  secY2 (J5M87_03125): preprotein translocase subunit SecY [K03076]
  lepB (J5M87_05720): signal peptidase I [K03100; EC 3.4.21.89]
  lepB (J5M87_08825): signal peptidase I [K03100; EC 3.4.21.89]
  ffh (J5M87_04910): signal recognition particle subunit SRP54 [K03106; EC 3.6.5.4]
  ftsY (J5M87_06985): fused signal recognition particle receptor [K03110]
  tatC (J5M87_02230): sec-independent protein translocase protein TatC [K03118]
  J5M87_09025: membrane protein insertase YidC [K03217]
